A KEGG organism pathway
Organism: Arcobacter defluvii (Prokaryotes > Bacteria > Campylobacterota > Arcobacter)
Derived from the reference map by orthology, which does not show that the pathway is active here.

## Genes
- rpoB (ADFLV_2578): DNA-directed RNA polymerase, beta subunit [K03043; EC 2.7.7.6]
- rpoC (ADFLV_2577): DNA-directed RNA polymerase, beta' subunit [K03046; EC 2.7.7.6]
- rpoA (ADFLV_1821): DNA-directed RNA polymerase, alpha subunit [K03040; EC 2.7.7.6]
- rpoZ (ADFLV_0799): DNA-directed RNA polymerase, omega subunit [K03060; EC 2.7.7.6]

The pathway described above: RNA polymerase - Arcobacter defluvii
KEGG pathway adz03020
Class: Genetic Information Processing > Transcription
